Golgi-to-ER retrograde transport

Organism: Schizosaccharomyces pombe
Source: Reactome R-SPO-8856688

Inferred computationally, by protein orthology, from the curated human pathway; names of forms and residue numbers follow that pathway's proteins.

Parent pathway: Intra-Golgi and retrograde Golgi-to-ER traffic
Child pathways:
- COPI-independent Golgi-to-ER retrograde traffic
- COPI-dependent Golgi-to-ER retrograde traffic

Evidence (PubMed): 25233431, 23378591, 23732476

Members (sub-pathways included) (29): SPAC17A5.08, SPBC1348.10c, SPBC16E9.09c, SPBC211.03c, SPBPJ4664.04, SPCC622.14, SPCC970.06, arf1, emp24, erd2, erv25, glo3, plb1, plb2, plb3, plb4, plb5, ret3, sec17, sec18, sec20, sec21, sec26, sec27, sec28, tip20, ufe1, use1, ypt1